One subsystem of 16bestgem Pythium ultimum, a genome-scale metabolic model of Globisporangium ultimum: 8 reactions and 39 genes.

- CDP + a reduced thioredoxin → dCDP + an oxidized thioredoxin + H2O in the cytosol. CDPREDUCT-RXN, encoded by (PYU1_T004828) or (PYU1_T000753) or (PYU1_T006689) or (PYU1_T012864).
- ATP + dCDP → ADP + dCTP in the cytosol. nucleoside diphosphate kinase, encoded by (PYU1_T004828) or (PYU1_T007013) or (PYU1_T001644) or (PYU1_T010956) or (PYU1_T013203) or (PYU1_T000058) or (PYU1_T009159) or (PYU1_T000649) or (PYU1_T013123) or (PYU1_T014407).
- UDP + a reduced thioredoxin → dUDP + an oxidized thioredoxin + H2O in the cytosol. UDPREDUCT-RXN, encoded by (PYU1_T004828) or (PYU1_T000753) or (PYU1_T012864) or (PYU1_T006689).
- ATP + dUDP → ADP + dUTP in the cytosol. nucleoside diphosphate kinase, encoded by (PYU1_T013203) or (PYU1_T001644) or (PYU1_T000058) or (PYU1_T010956) or (PYU1_T004828) or (PYU1_T007013) or (PYU1_T009159) or (PYU1_T000649) or (PYU1_T013123) or (PYU1_T014407).
- dUTP + H2O → H+ + dUMP + diphosphate in the cytosol. dUTP nucleotidohydrolase, encoded by (PYU1_T007618) or (PYU1_T012497) or (PYU1_T009709) or (PYU1_T006976) or (PYU1_T011739) or (PYU1_T012074) or (PYU1_T014328) or (PYU1_T009186) or (PYU1_T009959) or (PYU1_T002161) or (PYU1_T011523 and PYU1_T011470) or (PYU1_T000881 and PYU1_T000880) or (PYU1_T006874) or (PYU1_T008790) or (PYU1_T008795) or (PYU1_T011005).
- a 5,10-methylenetetrahydrofolate + dUMP → dTMP + a 7,8-dihydrofolate in the cytosol. 5,10-Methylenetetrahydrofolate:dUMP C-methyltransferase, encoded by (PYU1_T010493) or (PYU1_T013367) or (PYU1_T002256) or (PYU1_T013934) or (PYU1_T001669) or (PYU1_T005891) or (PYU1_T006895).
- ATP + dTMP → ADP + dTDP in the cytosol. ATP:dTMP phosphotransferase, encoded by PYU1_T004776.
- ATP + dTDP → dTTP + ADP in the cytosol. nucleoside diphosphate kinase, encoded by (PYU1_T013203) or (PYU1_T001644) or (PYU1_T000058) or (PYU1_T010956) or (PYU1_T004828) or (PYU1_T007013) or (PYU1_T009159) or (PYU1_T000649) or (PYU1_T013123) or (PYU1_T014407).

Subsystem: pyrimidine deoxyribonucleotides de novo biosynthesis I